Organism: Streptomyces toyocaensis. Proteins placed by automatic annotation (unreviewed entries).

Sub-pathway: isopentenyl diphosphate from 1-deoxy-D-xylulose 5-phosphate
Step 1 of 6: 1-deoxy-D-xylulose-5-phosphate reductoisomerase (EC 1.1.1.267). Genes: dxr (BU52_14470, A0A081XSU2)
  2-C-methyl-D-erythritol 4-phosphate + NADP(+) = 1-deoxy-D-xylulose 5-phosphate + NADPH + H(+) [RHEA:13717]
Step 2 of 6: 2-C-methyl-D-erythritol 4-phosphate cytidylyltransferase (EC 2.7.7.60). Genes: ispD (BU52_08795, A0A081XVI2)
  2-C-methyl-D-erythritol 4-phosphate + CTP + H(+) = 4-CDP-2-C-methyl-D-erythritol + diphosphate [RHEA:13429]
Step 3 of 6: 4-(cytidine 5'-diphospho)-2-C-methyl-D-erythritol kinase (EC 2.7.1.148). Genes: ispE (BU52_15525, A0A081XRH2)
  4-CDP-2-C-methyl-D-erythritol + ATP = 4-CDP-2-C-methyl-D-erythritol 2-phosphate + ADP + H(+) [RHEA:18437]
Step 4 of 6: 2-C-methyl-D-erythritol 2,4-cyclodiphosphate synthase (EC 4.6.1.12). Genes: ispF (BU52_08790, A0A081XVI1)
  4-CDP-2-C-methyl-D-erythritol 2-phosphate = 2-C-methyl-D-erythritol 2,4-cyclic diphosphate + CMP [RHEA:23864]
Step 5 of 6: (E)-4-hydroxy-3-methylbut-2-enyl-diphosphate synthase (flavodoxin) (EC 1.17.7.3). Genes: ispG (BU52_14480, A0A081XSU4), ispG (BU52_02720, A0A081XZK9)
  (2E)-4-hydroxy-3-methylbut-2-enyl diphosphate + oxidized [flavodoxin] + H2O + 2 H(+) = 2-C-methyl-D-erythritol 2,4-cyclic diphosphate + reduced [flavodoxin] [RHEA:43604]
Step 6 of 6: 4-hydroxy-3-methylbut-2-enyl diphosphate reductase (EC 1.17.7.4). Genes: ispH (BU52_28390, A0A081XK22)
  isopentenyl diphosphate + 2 oxidized [2Fe-2S]-[ferredoxin] + H2O = (2E)-4-hydroxy-3-methylbut-2-enyl diphosphate + 2 reduced [2Fe-2S]-[ferredoxin] + 2 H(+) [RHEA:24488]
  dimethylallyl diphosphate + 2 oxidized [2Fe-2S]-[ferredoxin] + H2O = (2E)-4-hydroxy-3-methylbut-2-enyl diphosphate + 2 reduced [2Fe-2S]-[ferredoxin] + 2 H(+) [RHEA:24825]

Pathway: isopentenyl diphosphate biosynthesis via DXP pathway (isoprenoid biosynthesis) in Streptomyces toyocaensis.
